Limonene and pinene degradation - Tsukamurella sp. PLM1
KEGG pathway tsd00903
Organism: Tsukamurella sp. PLM1 (Prokaryotes > Bacteria > Actinomycetota > Tsukamurella)
The steps and any description are KEGG's general ones. This genome's genes are matched to them by orthology.
Class: Metabolism > Metabolism of terpenoids and polyketides

[Reactions]
* (3S,6R)-6-Isopropenyl-3-methyl-2-oxo-oxepanone => (5R)-6-Hydroxy-5-isopropenyl-2-methylhexanoate. (3S,6R)-6-Isopropenyl-3-methyl-2-oxo-oxepanone + H2O <=> (5R)-6-Hydroxy-5-isopropenyl-2-methylhexanoate (R06391, EC 3.1.1.83). Catalysed by epsilon-lactone hydrolase: MTP03_13390.
* (4R,7R)-4-Isopropenyl-7-methyl-2-oxo-oxepanone => (3R)-6-Hydroxy-3-isopropenyl-heptanoate. (4R,7R)-4-Isopropenyl-7-methyl-2-oxo-oxepanone + H2O <=> (3R)-6-Hydroxy-3-isopropenyl-heptanoate (R06390, EC 3.1.1.83). Catalysed by epsilon-lactone hydrolase: MTP03_13390.
* Perillyl aldehyde => Perillic acid. Perillyl aldehyde + H2O + NAD+ <=> Perillic acid + NADH + H+ (R06366, EC 1.2.1.3). Catalysed by aldehyde dehydrogenase (NAD+): MTP03_41680, MTP03_07050, MTP03_07180, MTP03_14530, MTP03_14610.
* (3S,6S)-6-Isopropenyl-3-methyl-2-oxo-oxepanone => (5S)-6-Hydroxy-5-isopropenyl-2-methylhexanoate. (3S,6S)-6-Isopropenyl-3-methyl-2-oxo-oxepanone + H2O <=> (5S)-6-Hydroxy-5-isopropenyl-2-methylhexanoate (R06393, EC 3.1.1.83). Catalysed by epsilon-lactone hydrolase: MTP03_13390.
* (4S,7R)-4-Isopropenyl-7-methyl-2-oxo-oxepanone => (3S)-6-Hydroxy-3-isopropenyl-heptanoate. (4S,7R)-4-Isopropenyl-7-methyl-2-oxo-oxepanone + H2O <=> (3S)-6-Hydroxy-3-isopropenyl-heptanoate (R06392, EC 3.1.1.83). Catalysed by epsilon-lactone hydrolase: MTP03_13390.
* Limonene-1,2-epoxide => Limonene-1,2-diol. Limonene-1,2-epoxide + H2O <=> Limonene-1,2-diol (R05784, EC 3.3.2.8). Catalysed by limonene-1,2-epoxide hydrolase: MTP03_28570, MTP03_09870.
* (4S)-Limonene-1,2-epoxide => (1R,2R,4S)-Limonene-1,2-diol. (4S)-Limonene-1,2-epoxide + H2O <=> (1R,2R,4S)-Limonene-1,2-diol (R09387, EC 3.3.2.8). Catalysed by limonene-1,2-epoxide hydrolase: MTP03_28570, MTP03_09870.
